Organism: Corynebacterium glutamicum ATCC 13032, genome GCF_000011325.1 (Actinomycetota); 2 of 10 orthologous groups of one pathway present.

- AceF, Pyruvate/2-oxoglutarate dehydrogenase complex, dihydrolipoamide acyltransferase (E2) component (COG0508; EC 2.3.1.12): CGL_RS05635 (WP_011014138.1, 1221 aa), CGL_RS10950 (WP_011014958.1, 675 aa)
- AceE, Pyruvate dehydrogenase complex, dehydrogenase (E1) component (COG2609; EC 1.2.4.1): CGL_RS11130 (WP_011014985.1, 922 aa)
Not found in this genome: AcoB (COG0022), PorA (COG0674), PorB (COG1013), PorG (COG1014), AcoA (COG1071), PorD (COG1144), PflD (COG1882), PDC1 (COG3961)

Pathway or system: Pyruvate oxidation.
